2609963.3 (emmamglass/ProbioticsAndWomensHealth): Exchange and demand reactions
Organism: Haemophilus seminalis
47 reactions.

Boundary reactions, extracellular, both ways: Trithionate; Nicotinamide; L-Glutamate; Nitrite; L-Phenylalanine; L-Tyrosine; BIOT; Pyridoxol; L-Tryptophan; Inosine; L-Leucine; Cl-; Phosphate; Ca2+; L-Proline; Fe2+; Folate; Co2+; Mg; L-Histidine; Deoxycytidine; L-Methionine; K+; L-Valine; Riboflavin; Thiamin; PAN; Citrulline; Na+; Nitrate; Mn2+; H2O; H+; Menaquinol 8; L-Alanine; L-Arginine; L-Asparagine; L-Aspartate; L-Cysteine; L-Glutamine; Glycine; L-Isoleucine; L-Lysine; L-Serine; L-Threonine; D-Glucose.
Boundary reactions, cytosol, leaves the system: Biomass.